Flavin biosynthesis

Organism: Ananas comosus
Source: Plant Reactome R-ACO-1119379; GO: FAD biosynthetic process (GO:0006747)

Inferred computationally, by protein orthology, from the curated rice pathway; names of forms and residue numbers follow that pathway's proteins.

Parent pathway: Cofactor biosyntheses

Steps in order:

Step 1. GTP cyclohydrolase II
Inputs: 3 H2O + GTP
Outputs: 2,5-diamino-6-(ribosylamino)-4-(3H)-pyrimidinone 5'-phosphate + PPi + HCOOH
Takes place in: cytosol
Enzyme or catalyst: GTP cyclohydrolase II, GTP cyclohydrolase II activity (EC 3.5.4.25)
Where:
  2,5-diamino-6-(ribosylamino)-4-(3H)-pyrimidinone 5'-phosphate = 2,5-diamino-4-hydroxy-6-(5-phosphoribosylamino)pyrimidine
  HCOOH = formate
  GTP cyclohydrolase II = any of LOC109725833, Aco015482.1.path1
Next: step 2

Step 2. diaminohydroxyphosphoribosylaminopyrimidine deaminase
Inputs: 2,5-diamino-6-(ribosylamino)-4-(3H)-pyrimidinone 5'-phosphate + H2O
Outputs: 5-amino-6-(5'-phosphoribosylamino)uracil + NH3
Takes place in: cytosol
Enzyme or catalyst: LOC109713440, diaminohydroxyphosphoribosylaminopyrimidine deaminase activity (EC 3.5.4.26)
Where:
  5-amino-6-(5'-phosphoribosylamino)uracil = 5-amino-6-(5-phospho-beta-D-ribosylamino)uracil
Next: step 3

Step 3. 5-amino-6-(5-phosphoribosylamino)uracil reductase
Inputs: 5-amino-6-(5'-phosphoribosylamino)uracil + NADPH + H+
Outputs: 5-amino-6-(5'-phosphoribitylamino)uracil + NADP+
Takes place in: cytosol
Enzyme or catalyst: LOC109713440, 5-amino-6-(5-phosphoribosylamino)uracil reductase activity (EC 1.1.1.193)
Where:
  5-amino-6-(5'-phosphoribitylamino)uracil = 5-amino-6-(5-phospho-D-ribitylamino)uracil

Step 4. riboflavin synthase
Inputs: 6,7-dimethyl-8-(1-D-ribityl)lumazine
Outputs: 5-amino-6-ribitylamino-2,4(1H,3H)-pyrimidinedione + RIB
Takes place in: cytosol
Enzyme or catalyst: LOC109726121, riboflavin synthase activity (EC 2.5.1.9)
Where:
  5-amino-6-ribitylamino-2,4(1H,3H)-pyrimidinedione = 5-amino-6-(D-ribitylamino)uracil
  RIB = riboflavin(1-)
Next: step 5

Step 5. riboflavin kinase
Inputs: RIB + ATP
Outputs: FMN + ADP
Takes place in: cytosol
Enzyme or catalyst: riboflavin kinase, riboflavin kinase activity (EC 2.7.1.26)
Where:
  riboflavin kinase = any of LOC109714277, Aco019822.1.path1
Next: step 6

Step 6. FAD synthetase
Inputs: FMN + ATP
Outputs: FAD + PPi
Takes place in: cytosol
Enzyme or catalyst: Aco019822.1.path1, FMN adenylyltransferase activity (EC 2.7.7.2)

Participating genes (6): Aco015482.1.path1, Aco019822.1.path1, LOC109713440, LOC109714277, LOC109725833, LOC109726121